Lanosterol biosynthesis in Colletotrichum incanum

Class: Terpene metabolism. Proteins placed by automatic annotation (unreviewed entries).

Sub-pathway: lanosterol from farnesyl diphosphate
Step 1 of 3: squalene synthase (EC 2.5.1.21). Genes: CI238_12757 (A0A167BPM9)
  2 (2E,6E)-farnesyl diphosphate + NADPH + H(+) = squalene + 2 diphosphate + NADP(+) [RHEA:32295]
  2 (2E,6E)-farnesyl diphosphate + NADH + H(+) = squalene + 2 diphosphate + NAD(+) [RHEA:32299]
Step 2 of 3: squalene monooxygenase (EC 1.14.14.17). Genes: CI238_05604 (A0A162P0J4)
  squalene + reduced [NADPH--hemoprotein reductase] + O2 = (S)-2,3-epoxysqualene + oxidized [NADPH--hemoprotein reductase] + H2O + H(+) [RHEA:25282]
